A KEGG organism pathway
Organism: Corallococcus exiguus (Prokaryotes > Bacteria > Myxococcota > Corallococcus)
Derived from the reference map by orthology, which does not show that the pathway is active here.

## Reactions
Geranoyl-CoA => 3-(4-Methylpent-3-en-1-yl)pent-2-enedioyl-CoA. ATP + Geranoyl-CoA + HCO3- <=> ADP + Orthophosphate + 3-(4-Methylpent-3-en-1-yl)pent-2-enedioyl-CoA (R03494, EC 6.4.1.5). Catalysed by geranyl-CoA carboxylase alpha subunit: ACN6A2_01435; geranyl-CoA carboxylase beta subunit: ACN6A2_01440.
3-Hydroxy-3-(4-methylpent-3-en-1-yl)glutaryl-CoA => 7-Methyl-3-oxo-6-octenoyl-CoA. 3-Hydroxy-3-(4-methylpent-3-en-1-yl)glutaryl-CoA <=> 7-Methyl-3-oxo-6-octenoyl-CoA + Acetate (R08090, EC 4.1.3.4). Catalysed by hydroxymethylglutaryl-CoA lyase: ACN6A2_38855.
7-Methyl-3-oxo-6-octenoyl-CoA => 5-Methylhex-4-enoyl-CoA. 7-Methyl-3-oxo-6-octenoyl-CoA + CoA <=> 5-Methylhex-4-enoyl-CoA + Acetyl-CoA (R08091, EC 2.3.1.16). Catalysed by acetyl-CoA acyltransferase: ACN6A2_05155, fadI (ACN6A2_06060).
(2E)-5-Methylhexa-2,4-dienoyl-CoA => 3-Hydroxy-5-methylhex-4-enoyl-CoA. (2E)-5-Methylhexa-2,4-dienoyl-CoA + H2O <=> 3-Hydroxy-5-methylhex-4-enoyl-CoA (R08093, EC 4.2.1.17). Catalysed by 3-hydroxyacyl-CoA dehydrogenase / enoyl-CoA hydratase / 3-hydroxybutyryl-CoA epimerase: fadJ (ACN6A2_06055), ACN6A2_06205.
3-Hydroxy-5-methylhex-4-enoyl-CoA => 5-Methyl-3-oxo-4-hexenoyl-CoA. 3-Hydroxy-5-methylhex-4-enoyl-CoA + NAD+ <=> 5-Methyl-3-oxo-4-hexenoyl-CoA + NADH + H+ (R08094, EC 1.1.1.35). Catalysed by 3-hydroxyacyl-CoA dehydrogenase / enoyl-CoA hydratase / 3-hydroxybutyryl-CoA epimerase: fadJ, ACN6A2_06205.
5-Methyl-3-oxo-4-hexenoyl-CoA => 3-Methylcrotonyl-CoA. 5-Methyl-3-oxo-4-hexenoyl-CoA + CoA <=> 3-Methylcrotonyl-CoA + Acetyl-CoA (R08095, EC 2.3.1.16). Catalysed by acetyl-CoA acyltransferase: ACN6A2_05155, fadI.
cis-2-Methyl-5-isopropylhexa-2,5-dienoyl-CoA => 3-Hydroxy-2,6-dimethyl-5-methylene-heptanoyl-CoA. cis-2-Methyl-5-isopropylhexa-2,5-dienoyl-CoA + H2O <=> 3-Hydroxy-2,6-dimethyl-5-methylene-heptanoyl-CoA (R06411, EC 4.2.1.17). Catalysed by 3-hydroxyacyl-CoA dehydrogenase / enoyl-CoA hydratase / 3-hydroxybutyryl-CoA epimerase: fadJ, ACN6A2_06205.
trans-2-Methyl-5-isopropylhexa-2,5-dienoyl-CoA => 3-Hydroxy-2,6-dimethyl-5-methylene-heptanoyl-CoA. trans-2-Methyl-5-isopropylhexa-2,5-dienoyl-CoA + H2O <=> 3-Hydroxy-2,6-dimethyl-5-methylene-heptanoyl-CoA (R06412, EC 4.2.1.17). Catalysed by 3-hydroxyacyl-CoA dehydrogenase / enoyl-CoA hydratase / 3-hydroxybutyryl-CoA epimerase: fadJ, ACN6A2_06205.
Links (R)-(+)-Citronellal and Citronellate. (R)-(+)-Citronellal + NAD+ + H2O <=> Citronellate + NADH + H+ (R08087, EC 1.2.1.-). Catalysed by citronellol/citronellal dehydrogenase: ACN6A2_01445; citronellol/citronellal dehydrogenase: ACN6A2_06180, ACN6A2_42075.
Citronellyl-CoA => Geranoyl-CoA. Citronellyl-CoA + Acceptor <=> Geranoyl-CoA + Reduced acceptor (R08089, EC 1.3.99.-). Catalysed by citronellyl-CoA dehydrogenase: ACN6A2_01450, ACN6A2_06505, ACN6A2_33000.
Links (S)-(-)-Citronellal and Citronellate. (S)-(-)-Citronellal + NAD+ + H2O <=> Citronellate + NADH + H+ (R08096, EC 1.2.1.-). Catalysed by citronellol/citronellal dehydrogenase: ACN6A2_01445; citronellol/citronellal dehydrogenase: ACN6A2_06180, ACN6A2_42075.
Links beta-Citronellol and (R)-(+)-Citronellal. beta-Citronellol + NAD+ <=> (R)-(+)-Citronellal + NADH + H+ (R10125, EC 1.1.1.-). Catalysed by citronellol/citronellal dehydrogenase: ACN6A2_01445; citronellol/citronellal dehydrogenase: ACN6A2_06180, ACN6A2_42075.
Links (-)-Citronellol and (S)-(-)-Citronellal. (-)-Citronellol + NAD+ <=> (S)-(-)-Citronellal + NADH + H+ (R10126, EC 1.1.1.-). Catalysed by citronellol/citronellal dehydrogenase: ACN6A2_01445; citronellol/citronellal dehydrogenase: ACN6A2_06180, ACN6A2_42075.

Name of this pathway: Pinene, camphor and geraniol degradation - Corallococcus exiguus
KEGG pathway cexi00907
Class: Metabolism > Metabolism of terpenoids and polyketides
